Organism: Gilliamella bombicola. Proteins placed by automatic annotation (unreviewed entries).

Sub-pathway: formate from pyruvate
Step 1 of 1: formate C-acetyltransferase (EC 2.3.1.54). Genes: GA0061081_10744 (A0A1C4C5W7)
  formate + acetyl-CoA = pyruvate + CoA [RHEA:11844]

Pathway: pyruvate fermentation (fermentation) in Gilliamella bombicola.
